L-threonine degradation via oxydo-reductase pathway in Thalassoglobus neptunius

Class: Amino-acid degradation. Proteins placed by automatic annotation (unreviewed entries).

Sub-pathway: glycine from L-threonine
Step 1 of 2: L-threonine 3-dehydrogenase (EC 1.1.1.103). Genes: tdh (KOR42_37810, A0A5C5WIV8)
  L-threonine + NAD(+) = (2S)-2-amino-3-oxobutanoate + NADH + H(+) [RHEA:13161]
Step 2 of 2: glycine C-acetyltransferase (EC 2.3.1.29). Genes: kbl (KOR42_28970, A0A5C5WXG9)
  glycine + acetyl-CoA = (2S)-2-amino-3-oxobutanoate + CoA [RHEA:20736]
